DNA replication in Streptomyces agglomeratus

Class: Genetic information processing. Proteins placed by automatic annotation (unreviewed entries).

Member: ribonucleoside-diphosphate reductase (EC 1.17.4.1). Genes: AS594_11970 (A0A1E5P6U7)
  a 2'-deoxyribonucleoside 5'-diphosphate + [thioredoxin]-disulfide + H2O = a ribonucleoside 5'-diphosphate + [thioredoxin]-dithiol [RHEA:23252]
